LOC104104562 targets (part 2 of 6)
Nicotiana tomentosiformis, PlantRegMap

Genes with the motif in their promoter, continued:
LOC104090686, LOC104090688, LOC104090703, LOC104090712, LOC104090724, LOC104090732, LOC104090735, LOC104090738, LOC104090748, LOC104090750, LOC104090753, LOC104090754, LOC104090759, LOC104090761, LOC104090765, LOC104090772, LOC104090775, LOC104090779, LOC104090780, LOC104090781, LOC104090791, LOC104090795, LOC104090801, LOC104090804, LOC104090805,
LOC104090808, LOC104090811, LOC104090813, LOC104090817, LOC104090819, LOC104090820, LOC104090827, LOC104090832, LOC104090833, LOC104090834, LOC104090835, LOC104090840, LOC104090843, LOC104090844, LOC104090848, LOC104090853, LOC104090856, LOC104090858, LOC104090860, LOC104090862, LOC104090865, LOC104090875, LOC104090877, LOC104090878, LOC104090879,
LOC104090880, LOC104090887, LOC104090890, LOC104090892, LOC104090894, LOC104090898, LOC104090899, LOC104090902, LOC104090903, LOC104090906, LOC104090907, LOC104090909, LOC104090911, LOC104090916, LOC104090933, LOC104090935, LOC104090937, LOC104090939, LOC104090944, LOC104090945, LOC104090947, LOC104090949, LOC104090954, LOC104090958, LOC104090959,
LOC104090961, LOC104090966, LOC104090967, LOC104090975, LOC104090977, LOC104090978, LOC104090980, LOC104090981, LOC104090983, LOC104090987, LOC104090989, LOC104090990, LOC104090999, LOC104091004, LOC104091005, LOC104091006, LOC104091007, LOC104091015, LOC104091016, LOC104091026, LOC104091029, LOC104091033, LOC104091034, LOC104091039, LOC104091040,
LOC104091041, LOC104091042, LOC104091044, LOC104091059, LOC104091066, LOC104091068, LOC104091069, LOC104091070, LOC104091072, LOC104091075, LOC104091076, LOC104091077, LOC104091078, LOC104091081, LOC104091084, LOC104091085, LOC104091087, LOC104091088, LOC104091089, LOC104091091, LOC104091094, LOC104091109, LOC104091115, LOC104091116, LOC104091122,
LOC104091127, LOC104091128, LOC104091129, LOC104091132, LOC104091133, LOC104091135, LOC104091145, LOC104091147, LOC104091153, LOC104091160, LOC104091161, LOC104091167, LOC104091170, LOC104091182, LOC104091183, LOC104091195, LOC104091197, LOC104091198, LOC104091203, LOC104091207, LOC104091208, LOC104091220, LOC104091231, LOC104091236, LOC104091240,
LOC104091242, LOC104091243, LOC104091247, LOC104091249, LOC104091250, LOC104091252, LOC104091253, LOC104091254, LOC104091255, LOC104091260, LOC104091261, LOC104091263, LOC104091273, LOC104091276, LOC104091280, LOC104091281, LOC104091284, LOC104091291, LOC104091295, LOC104091297, LOC104091300, LOC104091305, LOC104091310, LOC104091314, LOC104091325,
LOC104091334, LOC104091335, LOC104091336, LOC104091341, LOC104091343, LOC104091345, LOC104091346, LOC104091356, LOC104091362, LOC104091366, LOC104091369, LOC104091373, LOC104091375, LOC104091376, LOC104091382, LOC104091383, LOC104091384, LOC104091385, LOC104091386, LOC104091391, LOC104091392, LOC104091394, LOC104091397, LOC104091407, LOC104091411,
LOC104091412, LOC104091413, LOC104091421, LOC104091430, LOC104091432, LOC104091434, LOC104091436, LOC104091437, LOC104091441, LOC104091445, LOC104091447, LOC104091449, LOC104091456, LOC104091458, LOC104091460, LOC104091461, LOC104091471, LOC104091472, LOC104091476, LOC104091477, LOC104091488, LOC104091490, LOC104091491, LOC104091494, LOC104091500,
LOC104091501, LOC104091502, LOC104091515, LOC104091518, LOC104091519, LOC104091525, LOC104091530, LOC104091535, LOC104091537, LOC104091539, LOC104091546, LOC104091547, LOC104091554, LOC104091556, LOC104091559, LOC104091560, LOC104091561, LOC104091564, LOC104091574, LOC104091575, LOC104091579, LOC104091580, LOC104091584, LOC104091586, LOC104091608,
LOC104091622, LOC104091626, LOC104091630, LOC104091632, LOC104091636, LOC104091641, LOC104091643, LOC104091644, LOC104091645, LOC104091649, LOC104091654, LOC104091657, LOC104091661, LOC104091664, LOC104091666, LOC104091670, LOC104091671, LOC104091673, LOC104091675, LOC104091677, LOC104091685, LOC104091689, LOC104091691, LOC104091692, LOC104091693,
LOC104091696, LOC104091712, LOC104091714, LOC104091715, LOC104091724, LOC104091726, LOC104091729, LOC104091732, LOC104091733, LOC104091734, LOC104091735, LOC104091737, LOC104091739, LOC104091740, LOC104091741, LOC104091745, LOC104091748, LOC104091749, LOC104091754, LOC104091755, LOC104091762, LOC104091763, LOC104091764, LOC104091766, LOC104091776,
LOC104091780, LOC104091783, LOC104091787, LOC104091793, LOC104091796, LOC104091804, LOC104091805, LOC104091807, LOC104091811, LOC104091818, LOC104091823, LOC104091825, LOC104091826, LOC104091837, LOC104091840, LOC104091841, LOC104091845, LOC104091846, LOC104091848, LOC104091849, LOC104091854, LOC104091856, LOC104091860, LOC104091863, LOC104091864,
LOC104091867, LOC104091869, LOC104091872, LOC104091876, LOC104091887, LOC104091890, LOC104091891, LOC104091893, LOC104091896, LOC104091909, LOC104091911, LOC104091919, LOC104091920, LOC104091922, LOC104091923, LOC104091924, LOC104091932, LOC104091936, LOC104091939, LOC104091940, LOC104091942, LOC104091944, LOC104091947, LOC104091948, LOC104091951,
LOC104091954, LOC104091957, LOC104091963, LOC104091970, LOC104091977, LOC104091979, LOC104091985, LOC104091986, LOC104091988, LOC104091989, LOC104091990, LOC104091991, LOC104091993, LOC104091996, LOC104091998, LOC104092002, LOC104092005, LOC104092006, LOC104092007, LOC104092009, LOC104092010, LOC104092013, LOC104092014, LOC104092017, LOC104092021,
LOC104092024, LOC104092026, LOC104092029, LOC104092046, LOC104092053, LOC104092055, LOC104092058, LOC104092061, LOC104092064, LOC104092066, LOC104092070, LOC104092071, LOC104092074, LOC104092076, LOC104092080, LOC104092083, LOC104092084, LOC104092085, LOC104092086, LOC104092091, LOC104092098, LOC104092100, LOC104092101, LOC104092103, LOC104092104,
LOC104092106, LOC104092109, LOC104092112, LOC104092113, LOC104092116, LOC104092122, LOC104092132, LOC104092136, LOC104092137, LOC104092148, LOC104092155, LOC104092168, LOC104092176, LOC104092182, LOC104092193, LOC104092197, LOC104092199, LOC104092207, LOC104092209, LOC104092210, LOC104092214, LOC104092219, LOC104092220, LOC104092223, LOC104092226,
LOC104092227, LOC104092238, LOC104092239, LOC104092244, LOC104092246, LOC104092250, LOC104092251, LOC104092252, LOC104092253, LOC104092254, LOC104092259, LOC104092260, LOC104092262, LOC104092263, LOC104092266, LOC104092268, LOC104092275, LOC104092286, LOC104092287, LOC104092292, LOC104092293, LOC104092296, LOC104092301, LOC104092305, LOC104092306,
LOC104092319, LOC104092322, LOC104092323, LOC104092324, LOC104092326, LOC104092329, LOC104092335, LOC104092338, LOC104092339, LOC104092341, LOC104092349, LOC104092359, LOC104092369, LOC104092370, LOC104092375, LOC104092380, LOC104092381, LOC104092387, LOC104092388, LOC104092396, LOC104092398, LOC104092399, LOC104092402, LOC104092404, LOC104092405,
LOC104092407, LOC104092408, LOC104092411, LOC104092416, LOC104092419, LOC104092424, LOC104092436, LOC104092441, LOC104092442, LOC104092445, LOC104092447, LOC104092460, LOC104092464, LOC104092473, LOC104092475, LOC104092480, LOC104092481, LOC104092485, LOC104092491, LOC104092492, LOC104092497, LOC104092501, LOC104092506, LOC104092508, LOC104092511,
LOC104092513, LOC104092514, LOC104092516, LOC104092517, LOC104092520, LOC104092526, LOC104092527, LOC104092528, LOC104092529, LOC104092531, LOC104092537, LOC104092540, LOC104092541, LOC104092543, LOC104092552, LOC104092554, LOC104092555, LOC104092556, LOC104092557, LOC104092559, LOC104092563, LOC104092568, LOC104092575, LOC104092578, LOC104092579,
LOC104092580, LOC104092581, LOC104092583, LOC104092585, LOC104092586, LOC104092587, LOC104092590, LOC104092600, LOC104092606, LOC104092607, LOC104092610, LOC104092617, LOC104092626, LOC104092629, LOC104092632, LOC104092633, LOC104092636, LOC104092637, LOC104092638, LOC104092639, LOC104092641, LOC104092656, LOC104092657, LOC104092670, LOC104092671,
LOC104092676, LOC104092678, LOC104092680, LOC104092694, LOC104092695, LOC104092731, LOC104092732, LOC104092737, LOC104092741, LOC104092745, LOC104092750, LOC104092760, LOC104092763, LOC104092764, LOC104092772, LOC104092773, LOC104092779, LOC104092783, LOC104092788, LOC104092794, LOC104092797, LOC104092798, LOC104092802, LOC104092808, LOC104092810,
LOC104092813, LOC104092816, LOC104092820, LOC104092826, LOC104092830, LOC104092831, LOC104092833, LOC104092834, LOC104092835, LOC104092841, LOC104092842, LOC104092843, LOC104092847, LOC104092848, LOC104092850, LOC104092854, LOC104092860, LOC104092874, LOC104092877, LOC104092882, LOC104092887, LOC104092888, LOC104092892, LOC104092896, LOC104092898,
LOC104092900, LOC104092906, LOC104092910, LOC104092913, LOC104092916, LOC104092920, LOC104092921, LOC104092923, LOC104092924, LOC104092927, LOC104092932, LOC104092937, LOC104092941, LOC104092942, LOC104092950, LOC104092955, LOC104092956, LOC104092957, LOC104092961, LOC104092965, LOC104092977, LOC104092979, LOC104092980, LOC104092983, LOC104092985,
LOC104092987, LOC104092988, LOC104092989, LOC104092992, LOC104092993, LOC104092999, LOC104093002, LOC104093003, LOC104093004, LOC104093006, LOC104093007, LOC104093012, LOC104093013, LOC104093015, LOC104093018, LOC104093020, LOC104093021, LOC104093022, LOC104093028, LOC104093029, LOC104093031, LOC104093035, LOC104093039, LOC104093042, LOC104093043,
LOC104093049, LOC104093053, LOC104093069, LOC104093071, LOC104093072, LOC104093080, LOC104093084, LOC104093097, LOC104093105, LOC104093111, LOC104093116, LOC104093123, LOC104093134, LOC104093135, LOC104093137, LOC104093146, LOC104093159, LOC104093167, LOC104093168, LOC104093170, LOC104093178, LOC104093181, LOC104093182, LOC104093186, LOC104093190,
LOC104093194, LOC104093195, LOC104093198, LOC104093199, LOC104093200, LOC104093208, LOC104093210, LOC104093214, LOC104093215, LOC104093220, LOC104093221, LOC104093227, LOC104093233, LOC104093238, LOC104093240, LOC104093242, LOC104093245, LOC104093246, LOC104093250, LOC104093253, LOC104093255, LOC104093256, LOC104093259, LOC104093260, LOC104093265,
LOC104093268, LOC104093269, LOC104093277, LOC104093278, LOC104093281, LOC104093283, LOC104093284, LOC104093285, LOC104093289, LOC104093294, LOC104093296, LOC104093305, LOC104093307, LOC104093310, LOC104093311, LOC104093313, LOC104093316, LOC104093325, LOC104093329, LOC104093334, LOC104093335, LOC104093350, LOC104093351, LOC104093359, LOC104093372,
LOC104093374, LOC104093383, LOC104093387, LOC104093389, LOC104093391, LOC104093392, LOC104093401, LOC104093406, LOC104093407, LOC104093409, LOC104093412, LOC104093416, LOC104093419, LOC104093420, LOC104093423, LOC104093428, LOC104093430, LOC104093431, LOC104093435, LOC104093436, LOC104093437, LOC104093438, LOC104093445, LOC104093454, LOC104093455,
LOC104093457, LOC104093462, LOC104093467, LOC104093469, LOC104093476, LOC104093477, LOC104093480, LOC104093485, LOC104093496, LOC104093500, LOC104093501, LOC104093502, LOC104093504, LOC104093506, LOC104093508, LOC104093514, LOC104093515, LOC104093517, LOC104093519, LOC104093527, LOC104093540, LOC104093548, LOC104093550, LOC104093553, LOC104093555,
LOC104093558, LOC104093559, LOC104093560, LOC104093562, LOC104093565, LOC104093571, LOC104093574, LOC104093575, LOC104093576, LOC104093578, LOC104093579, LOC104093589, LOC104093592, LOC104093594, LOC104093595, LOC104093598, LOC104093599, LOC104093609, LOC104093619, LOC104093630, LOC104093631, LOC104093637, LOC104093641, LOC104093644, LOC104093647,
LOC104093648, LOC104093649, LOC104093650, LOC104093653, LOC104093664, LOC104093672, LOC104093673, LOC104093674, LOC104093675, LOC104093678, LOC104093682, LOC104093683, LOC104093685, LOC104093691, LOC104093692, LOC104093693, LOC104093694, LOC104093696, LOC104093700, LOC104093702, LOC104093705, LOC104093712, LOC104093715, LOC104093723, LOC104093728,
LOC104093729, LOC104093731, LOC104093741, LOC104093742, LOC104093745, LOC104093747, LOC104093753, LOC104093756, LOC104093757, LOC104093761, LOC104093762, LOC104093767, LOC104093768, LOC104093771, LOC104093781, LOC104093786, LOC104093789, LOC104093790, LOC104093792, LOC104093796, LOC104093797, LOC104093800, LOC104093802, LOC104093812, LOC104093814,
LOC104093817, LOC104093819, LOC104093820, LOC104093822, LOC104093824, LOC104093825, LOC104093830, LOC104093834, LOC104093837, LOC104093838, LOC104093839, LOC104093840, LOC104093841, LOC104093850, LOC104093853, LOC104093861, LOC104093862, LOC104093866, LOC104093867, LOC104093868, LOC104093873, LOC104093879, LOC104093881, LOC104093891, LOC104093895,
LOC104093898, LOC104093900, LOC104093910, LOC104093911, LOC104093913, LOC104093914, LOC104093919, LOC104093922, LOC104093928, LOC104093936, LOC104093943, LOC104093947, LOC104093949, LOC104093953, LOC104093959, LOC104093967, LOC104093971, LOC104093973, LOC104093977, LOC104093980, LOC104093982, LOC104093986, LOC104093993, LOC104094000, LOC104094008,
LOC104094012, LOC104094014, LOC104094016, LOC104094018, LOC104094028, LOC104094033, LOC104094035, LOC104094047, LOC104094048, LOC104094049, LOC104094051, LOC104094054, LOC104094060, LOC104094069, LOC104094074, LOC104094075, LOC104094076, LOC104094077, LOC104094079, LOC104094087, LOC104094091, LOC104094093, LOC104094094, LOC104094100, LOC104094104,
LOC104094106, LOC104094111, LOC104094112, LOC104094115, LOC104094117, LOC104094126, LOC104094134, LOC104094135, LOC104094138, LOC104094140, LOC104094148, LOC104094153, LOC104094154, LOC104094158, LOC104094162, LOC104094167, LOC104094170, LOC104094172, LOC104094180, LOC104094183, LOC104094188, LOC104094189, LOC104094191, LOC104094196, LOC104094201,
LOC104094208, LOC104094214, LOC104094216, LOC104094217, LOC104094219, LOC104094220, LOC104094221, LOC104094226, LOC104094228, LOC104094242, LOC104094244, LOC104094245, LOC104094255, LOC104094257, LOC104094261, LOC104094262, LOC104094265, LOC104094269, LOC104094270, LOC104094271, LOC104094276, LOC104094281, LOC104094282, LOC104094283, LOC104094285,
LOC104094287, LOC104094288, LOC104094291, LOC104094296, LOC104094299, LOC104094302, LOC104094311, LOC104094314, LOC104094317, LOC104094318, LOC104094319, LOC104094329, LOC104094330, LOC104094331, LOC104094332, LOC104094339, LOC104094350, LOC104094351, LOC104094352, LOC104094354, LOC104094359, LOC104094361, LOC104094364, LOC104094365, LOC104094366,
LOC104094368, LOC104094370, LOC104094374, LOC104094377, LOC104094389, LOC104094397, LOC104094401, LOC104094403, LOC104094404, LOC104094407, LOC104094408, LOC104094416, LOC104094417, LOC104094423, LOC104094424, LOC104094425, LOC104094426, LOC104094429, LOC104094430, LOC104094437, LOC104094441, LOC104094443, LOC104094447, LOC104094453, LOC104094454,
LOC104094456, LOC104094457, LOC104094469, LOC104094474, LOC104094477, LOC104094479, LOC104094480, LOC104094482, LOC104094485, LOC104094487, LOC104094491, LOC104094500, LOC104094505, LOC104094511, LOC104094515, LOC104094520, LOC104094523, LOC104094525, LOC104094526, LOC104094529, LOC104094534, LOC104094538, LOC104094539, LOC104094542, LOC104094544,
LOC104094549, LOC104094552, LOC104094553, LOC104094560, LOC104094563, LOC104094570, LOC104094572, LOC104094579, LOC104094586, LOC104094587, LOC104094588, LOC104094589, LOC104094590, LOC104094592, LOC104094597, LOC104094598, LOC104094601, LOC104094607, LOC104094610, LOC104094611, LOC104094612, LOC104094618, LOC104094627, LOC104094637, LOC104094644,
LOC104094649, LOC104094653, LOC104094655, LOC104094660, LOC104094663, LOC104094665, LOC104094666, LOC104094672, LOC104094675, LOC104094692, LOC104094697, LOC104094706, LOC104094707, LOC104094711, LOC104094712, LOC104094714, LOC104094716, LOC104094717, LOC104094721, LOC104094732, LOC104094743, LOC104094745, LOC104094754, LOC104094755, LOC104094758,
LOC104094759, LOC104094760, LOC104094761, LOC104094767, LOC104094769, LOC104094774, LOC104094778, LOC104094781, LOC104094783, LOC104094784, LOC104094789, LOC104094790, LOC104094806, LOC104094815, LOC104094817, LOC104094819, LOC104094822, LOC104094824, LOC104094830, LOC104094831, LOC104094832, LOC104094839, LOC104094840, LOC104094841, LOC104094845,
LOC104094847, LOC104094849, LOC104094852, LOC104094859, LOC104094860, LOC104094861, LOC104094862, LOC104094865, LOC104094867, LOC104094872, LOC104094873, LOC104094875, LOC104094886, LOC104094888, LOC104094894, LOC104094898, LOC104094900, LOC104094901, LOC104094904, LOC104094907, LOC104094910, LOC104094911, LOC104094913, LOC104094916, LOC104094921,
LOC104094922, LOC104094930, LOC104094933, LOC104094934, LOC104094936, LOC104094937, LOC104094941, LOC104094948, LOC104094963, LOC104094981, LOC104094983, LOC104094984, LOC104094987, LOC104094988, LOC104094990, LOC104094992, LOC104095000, LOC104095001, LOC104095005, LOC104095007, LOC104095011, LOC104095015, LOC104095016, LOC104095021, LOC104095024,
LOC104095028, LOC104095031, LOC104095032, LOC104095034, LOC104095039, LOC104095041, LOC104095060, LOC104095071, LOC104095072, LOC104095073, LOC104095084, LOC104095088, LOC104095090, LOC104095092, LOC104095093, LOC104095096, LOC104095097, LOC104095098, LOC104095099, LOC104095108, LOC104095109, LOC104095110, LOC104095111, LOC104095114, LOC104095119,
LOC104095131, LOC104095132, LOC104095143, LOC104095151, LOC104095153, LOC104095158, LOC104095162, LOC104095166, LOC104095169, LOC104095179, LOC104095183, LOC104095186, LOC104095188, LOC104095190, LOC104095201, LOC104095203, LOC104095208, LOC104095209, LOC104095214, LOC104095217, LOC104095221, LOC104095222, LOC104095224, LOC104095226, LOC104095229,
LOC104095232, LOC104095235, LOC104095237, LOC104095243, LOC104095245, LOC104095246, LOC104095250, LOC104095256, LOC104095261, LOC104095262, LOC104095266, LOC104095269, LOC104095273, LOC104095275, LOC104095278, LOC104095283, LOC104095289, LOC104095290, LOC104095295, LOC104095303, LOC104095305, LOC104095307, LOC104095309, LOC104095311, LOC104095320,
LOC104095328, LOC104095333, LOC104095335, LOC104095337, LOC104095343, LOC104095348, LOC104095350, LOC104095356, LOC104095358, LOC104095360, LOC104095362, LOC104095366, LOC104095374, LOC104095378, LOC104095387, LOC104095395, LOC104095400, LOC104095407, LOC104095408, LOC104095417, LOC104095420, LOC104095422, LOC104095424, LOC104095426, LOC104095428,
LOC104095437, LOC104095438, LOC104095454, LOC104095457, LOC104095462, LOC104095466, LOC104095469, LOC104095471, LOC104095474, LOC104095478, LOC104095479, LOC104095499, LOC104095507, LOC104095509, LOC104095511, LOC104095514, LOC104095518, LOC104095524, LOC104095525, LOC104095529, LOC104095530, LOC104095534, LOC104095535, LOC104095538, LOC104095541,
LOC104095544, LOC104095548, LOC104095549, LOC104095555, LOC104095559, LOC104095560, LOC104095563, LOC104095567, LOC104095570, LOC104095572, LOC104095576, LOC104095577, LOC104095578, LOC104095581, LOC104095582, LOC104095596, LOC104095604, LOC104095607, LOC104095610, LOC104095611, LOC104095612, LOC104095613, LOC104095617, LOC104095619, LOC104095624,
LOC104095625, LOC104095627, LOC104095629, LOC104095635, LOC104095637, LOC104095638, LOC104095639, LOC104095641, LOC104095642, LOC104095644, LOC104095657, LOC104095658, LOC104095659, LOC104095661, LOC104095662, LOC104095665, LOC104095666, LOC104095668, LOC104095674, LOC104095675, LOC104095679, LOC104095683, LOC104095685, LOC104095687, LOC104095695,
LOC104095703, LOC104095710, LOC104095713, LOC104095723, LOC104095726, LOC104095729, LOC104095733, LOC104095737, LOC104095746, LOC104095753, LOC104095755, LOC104095756, LOC104095758, LOC104095760, LOC104095762, LOC104095766, LOC104095769, LOC104095773, LOC104095774, LOC104095775, LOC104095777, LOC104095778, LOC104095787, LOC104095788, LOC104095790,
LOC104095791, LOC104095793, LOC104095796, LOC104095797, LOC104095799, LOC104095802, LOC104095804, LOC104095806, LOC104095807, LOC104095808, LOC104095810, LOC104095815, LOC104095818, LOC104095837, LOC104095842, LOC104095844, LOC104095846, LOC104095847, LOC104095855, LOC104095858, LOC104095864, LOC104095866, LOC104095871, LOC104095889, LOC104095891,
LOC104095904, LOC104095909, LOC104095912, LOC104095913, LOC104095917, LOC104095919, LOC104095929, LOC104095933, LOC104095934, LOC104095941, LOC104095942, LOC104095945, LOC104095946, LOC104095947, LOC104095948, LOC104095958, LOC104095961, LOC104095964, LOC104095965, LOC104095968, LOC104095970, LOC104095981, LOC104095982, LOC104095996, LOC104096004,
LOC104096010, LOC104096012, LOC104096013, LOC104096014, LOC104096017, LOC104096023, LOC104096027, LOC104096029, LOC104096030, LOC104096035, LOC104096038, LOC104096040, LOC104096044, LOC104096045, LOC104096046, LOC104096047, LOC104096049, LOC104096050, LOC104096051, LOC104096054, LOC104096056, LOC104096058, LOC104096061, LOC104096067, LOC104096068,
LOC104096073, LOC104096074, LOC104096078, LOC104096081, LOC104096087, LOC104096089, LOC104096094, LOC104096095, LOC104096099, LOC104096100, LOC104096103, LOC104096105, LOC104096106, LOC104096108, LOC104096110, LOC104096118, LOC104096123, LOC104096125, LOC104096128, LOC104096131, LOC104096138, LOC104096140, LOC104096148, LOC104096151, LOC104096152,
LOC104096153, LOC104096160, LOC104096161, LOC104096165, LOC104096168, LOC104096170, LOC104096176, LOC104096180, LOC104096185, LOC104096186, LOC104096194, LOC104096195, LOC104096205, LOC104096206, LOC104096207, LOC104096210, LOC104096215, LOC104096218, LOC104096225, LOC104096228, LOC104096230, LOC104096248, LOC104096249, LOC104096257, LOC104096259,
LOC104096263, LOC104096264, LOC104096267, LOC104096269, LOC104096278, LOC104096281, LOC104096282, LOC104096283, LOC104096284, LOC104096288, LOC104096292, LOC104096293, LOC104096301, LOC104096302, LOC104096308, LOC104096309, LOC104096313, LOC104096317, LOC104096319, LOC104096326, LOC104096330, LOC104096331, LOC104096335, LOC104096337, LOC104096338,
LOC104096354, LOC104096372, LOC104096374, LOC104096375, LOC104096380, LOC104096384, LOC104096390, LOC104096394, LOC104096395, LOC104096396, LOC104096398, LOC104096405, LOC104096406, LOC104096430, LOC104096432, LOC104096436, LOC104096437, LOC104096439, LOC104096441, LOC104096445, LOC104096450, LOC104096452, LOC104096455, LOC104096458, LOC104096459,
LOC104096460, LOC104096472, LOC104096474, LOC104096476, LOC104096478, LOC104096483, LOC104096485, LOC104096486, LOC104096491, LOC104096492, LOC104096496, LOC104096505, LOC104096506, LOC104096510, LOC104096512, LOC104096522, LOC104096523, LOC104096526, LOC104096530, LOC104096534, LOC104096540, LOC104096552, LOC104096555, LOC104096562, LOC104096564,
LOC104096574, LOC104096575, LOC104096578, LOC104096580, LOC104096587, LOC104096589, LOC104096593, LOC104096596, LOC104096598, LOC104096599, LOC104096600, LOC104096603, LOC104096604, LOC104096610, LOC104096616, LOC104096617, LOC104096619, LOC104096622, LOC104096623, LOC104096628, LOC104096629, LOC104096633, LOC104096636, LOC104096644, LOC104096645,
LOC104096647, LOC104096652, LOC104096654, LOC104096662, LOC104096663, LOC104096667, LOC104096669, LOC104096673, LOC104096674, LOC104096679, LOC104096682, LOC104096689, LOC104096690, LOC104096692, LOC104096704, LOC104096706, LOC104096712, LOC104096718, LOC104096720, LOC104096722, LOC104096724, LOC104096733, LOC104096744, LOC104096745, LOC104096751,
LOC104096757, LOC104096759, LOC104096764, LOC104096768, LOC104096771, LOC104096772, LOC104096773, LOC104096785, LOC104096788, LOC104096789, LOC104096800, LOC104096801, LOC104096807, LOC104096809, LOC104096812, LOC104096818, LOC104096821, LOC104096822, LOC104096823, LOC104096824, LOC104096825, LOC104096830, LOC104096832, LOC104096839, LOC104096842,
LOC104096845, LOC104096847, LOC104096849, LOC104096851, LOC104096852, LOC104096859, LOC104096862, LOC104096864, LOC104096866, LOC104096869, LOC104096871, LOC104096875, LOC104096890, LOC104096896, LOC104096899, LOC104096901, LOC104096904, LOC104096905, LOC104096907, LOC104096908, LOC104096910, LOC104096915, LOC104096920, LOC104096921, LOC104096923,
LOC104096926, LOC104096928, LOC104096930, LOC104096931, LOC104096945, LOC104096946, LOC104096948, LOC104096949, LOC104096951, LOC104096957, LOC104096958, LOC104096959, LOC104096961, LOC104096963, LOC104096967, LOC104096978, LOC104096984, LOC104096985, LOC104096988, LOC104096990, LOC104096995, LOC104097002, LOC104097003, LOC104097004, LOC104097007,
LOC104097009, LOC104097012, LOC104097013, LOC104097016, LOC104097018, LOC104097025, LOC104097026, LOC104097028, LOC104097033, LOC104097040, LOC104097044, LOC104097051, LOC104097056, LOC104097065, LOC104097069, LOC104097075, LOC104097076, LOC104097079, LOC104097090, LOC104097094, LOC104097097, LOC104097104, LOC104097105, LOC104097107, LOC104097111
